UMP biosynthesis via de novo pathway in Ruficoccus amylovorans

Class: Pyrimidine metabolism. Proteins placed by automatic annotation (unreviewed entries).

Sub-pathway: (S)-dihydroorotate from bicarbonate
Step 1 of 3: carbamoyl-phosphate synthase (glutamine-hydrolyzing) (EC 6.3.5.5); glutaminase (EC 3.5.1.2). Genes: carA (H5P28_13805, A0A842HH64)
  hydrogencarbonate + L-glutamine + 2 ATP + H2O = carbamoyl phosphate + L-glutamate + 2 ADP + phosphate + 2 H(+) [RHEA:18633]
  L-glutamine + H2O = L-glutamate + NH4(+) [RHEA:15889]
Step 1 of 3: carbamoyl-phosphate synthase (glutamine-hydrolyzing) (EC 6.3.5.5); carbamoyl-phosphate synthase (ammonia) (EC 6.3.4.16). Genes: carB (H5P28_13525, A0A842HFI5)
  hydrogencarbonate + L-glutamine + 2 ATP + H2O = carbamoyl phosphate + L-glutamate + 2 ADP + phosphate + 2 H(+) [RHEA:18633]
  hydrogencarbonate + NH4(+) + 2 ATP = carbamoyl phosphate + 2 ADP + phosphate + 2 H(+) [RHEA:18029]
Step 2 of 3: aspartate carbamoyltransferase (EC 2.1.3.2). Genes: pyrB (H5P28_11205, A0A842HGS8)
  carbamoyl phosphate + L-aspartate = N-carbamoyl-L-aspartate + phosphate + H(+) [RHEA:20013]
Step 3 of 3: dihydroorotase (EC 3.5.2.3). Genes: pyrC (H5P28_03930, A0A842HAG6), pyrC (H5P28_11200, A0A842HE35)
  (S)-dihydroorotate + H2O = N-carbamoyl-L-aspartate + H(+) [RHEA:24296]

Sub-pathway: orotate from (S)-dihydroorotate (quinone route)
Step 1 of 1: dihydroorotate dehydrogenase (quinone) (EC 1.3.5.2). Genes: pyrD (H5P28_11170, A0A842HF16)
  (S)-dihydroorotate + a quinone = orotate + a quinol [RHEA:30187]

Sub-pathway: UMP from orotate
Step 1 of 2: orotate phosphoribosyltransferase (EC 2.4.2.10). Genes: pyrE (H5P28_19005, A0A842HIW7)
  orotidine 5'-phosphate + diphosphate = orotate + 5-phospho-alpha-D-ribose 1-diphosphate [RHEA:10380]
Step 2 of 2: orotidine-5'-phosphate decarboxylase (EC 4.1.1.23). Genes: pyrF (H5P28_05205, A0A842HB79)
  orotidine 5'-phosphate + H(+) = UMP + CO2 [RHEA:11596]

Not placed at a step:
Other members. Genes: H5P28_10975 (A0A842HGU7)
